Clusters of the STRING functional association network
Organism: Methylococcus capsulatus str. Bath
Each line gives the genes, then the name.

MCA_RS07555, proC, MCA_RS07565, pip, MCA_RS08555, MCA_RS12185, MCA_RS14825, rdgB, rph, acyII, MCA_RS14845 -> Mostly uncharacterized, incl. Alpha/beta hydrolase family, and Alanine racemase, N-terminal
MCA_RS14825, rdgB, rph, acyII, MCA_RS14845 -> Mixed, incl. PNPase/RNase PH domain superfamily, and Antibiotic biosynthetic process
MCA_RS01690, MCA_RS05425, MCA_RS05830, MCA_RS08930, MCA_RS09985, MCA_RS13855, pcm-3, MCA_RS13865, MCA_RS13870, MCA_RS13875, MCA_RS13880, def-2, fmt, sun, MCA_RS13935, MCA_RS13940, MCA_RS13945, trkA, MCA_RS13955, MCA_RS13960, typA -> Mostly uncharacterized, incl. Amino acid permease, and Potassium transport
MCA_RS05425, MCA_RS05830, MCA_RS08930, MCA_RS09985, def-2, fmt, sun, MCA_RS13935, MCA_RS13940, MCA_RS13945, trkA, MCA_RS13955, MCA_RS13960, typA -> Mixed, incl. Potassium transport, and Rhodanese Homology Domain
def-2, fmt, sun, MCA_RS13935, MCA_RS13940, MCA_RS13945, MCA_RS13955 -> Mixed, incl. NusB family, and Peptide deformylase
MCA_RS01690, MCA_RS13855, pcm-3, MCA_RS13865, MCA_RS13870, MCA_RS13875, MCA_RS13880 -> Mixed, incl. Amino acid permease, and Protein of unknown function DUF748
MCA_RS00315, MCA_RS00320, hoxW, MCA_RS00570, MCA_RS01010, MCA_RS02510, MCA_RS02520, MCA_RS02525, MCA_RS02530, nifJ, MCA_RS03805, coxB, ctaD, MCA_RS04345, MCA_RS05955, fdxH, fdnG, nuoN, nuoM, nuoL, nuoK, nuoJ, nuoI, nuoH, nuoG, nuoF, nuoE, nuoCD, nuoB, nuoA, MCA_RS06835, fdhD, fdhF, MCA_RS06850, MCA_RS06855, sfcA, petC, petB, petA, MCA_RS11755, MCA_RS11760, fdxA, oadB, oadA, oadC, MCA_RS12625, MCA_RS13345, MCA_RS13350, MCA_RS13355 -> Oxidoreduction-driven active transmembrane transporter activity, and 4Fe-4S binding domain
MCA_RS00315, MCA_RS00320, hoxW, MCA_RS00570, MCA_RS01010, MCA_RS02510, MCA_RS02520, MCA_RS02525, MCA_RS02530, coxB, ctaD, MCA_RS04345, nuoN, nuoM, nuoL, nuoK, nuoJ, nuoI, nuoH, nuoG, nuoF, nuoE, nuoCD, nuoB, nuoA, petC, petB, petA, MCA_RS11755, MCA_RS11760, MCA_RS13345, MCA_RS13350, MCA_RS13355 -> Oxidoreduction-driven active transmembrane transporter activity, and Peptidase M16, C-terminal
MCA_RS00315, MCA_RS00320, MCA_RS01010, MCA_RS02510, MCA_RS02520, MCA_RS02525, MCA_RS02530, coxB, ctaD, MCA_RS04345, nuoN, nuoM, nuoL, nuoK, nuoJ, nuoI, nuoH, nuoG, nuoF, nuoE, nuoCD, nuoB, nuoA, petC, petB, petA, MCA_RS11755, MCA_RS11760 -> Oxidoreduction-driven active transmembrane transporter activity, and Peptidase M16, C-terminal
MCA_RS01010, MCA_RS02510, MCA_RS02520, MCA_RS02525, MCA_RS02530, nuoN, nuoM, nuoL, nuoK, nuoJ, nuoI, nuoH, nuoG, nuoF, nuoE, nuoCD, nuoB, nuoA -> Quinone, and Proton-conducting membrane transporter
nuoN, nuoM, nuoL, nuoK, nuoJ, nuoI, nuoH, nuoG, nuoF, nuoE, nuoCD, nuoB, nuoA -> Quinone, and NADH-quinone oxidoreductase, chain 5-like
nuoN, nuoI, nuoH, nuoB, nuoA -> Quinone
secY, rplO, rpmD, rpsE, rplR, rplF, rpsH, rplE -> rRNA-binding, and Protein transport by the Sec complex
MCA_RS00315, MCA_RS00320, coxB, ctaD, MCA_RS04345, petC, petB, petA, MCA_RS11755, MCA_RS11760 -> Cytochrome-c oxidase activity, and Peptidase M16, C-terminal
MCA_RS00315, MCA_RS00320, petC, petB, petA -> Peptidase M16, C-terminal, and Ubiquinol-cytochrome-c reductase activity
coxB, ctaD, MCA_RS04345, MCA_RS11755, MCA_RS11760 -> Cytochrome-c oxidase activity
hoxW, MCA_RS00570, MCA_RS13345, MCA_RS13350, MCA_RS13355 -> NADH metabolic process
MCA_RS05955, fdxH, fdnG, MCA_RS06835, fdhD, fdhF, MCA_RS06850, MCA_RS06855, sfcA, oadB, oadA, oadC, MCA_RS12625 -> Mixed, incl. Formate dehydrogenase (NAD+) activity, and Oxaloacetate decarboxylase activity
MCA_RS06835, fdhF, MCA_RS06850, MCA_RS06855, MCA_RS12625 -> Respiratory chain complex I, and NADH-quinone oxidoreductase subunit E, N-terminal
gcvH, MCA_RS01300, gcvPB, gcvPA, gcvT, mdh, gltA, sucC-1, sucD-1, gluD, merA, sdhB, fumC, sdhC, sdhD, sdhA, glnA, MCA_RS08290, sucC-2, sucD-2, gabD, sucA, sucB, gltB, gltD, acnB, aceE, aceF, lpdA -> Citrate cycle (TCA cycle), and Oxidoreductase activity, acting on the CH-NH2 group of donors
MCA_RS01300, mdh, gltA, sucC-1, sucD-1, merA, sdhB, fumC, sdhC, sdhD, sdhA, sucC-2, sucD-2, gabD, sucA, sucB, acnB -> Tricarboxylic acid cycle
mdh, gltA, sucC-1, sucD-1, merA, sucC-2, sucD-2, sucA, sucB, acnB -> Tricarboxylic acid cycle
sucD-1, merA, sucC-2, sucA, sucB -> CoA-ligase, and e3 binding domain
mdh, gltA, sucC-1, sucD-2, acnB -> Tricarboxylic acid cycle
sdhB, fumC, sdhC, sdhD, sdhA -> Succinate dehydrogenase activity
gcvH, gcvPB, gcvPA, gcvT, gluD, glnA, MCA_RS08290, gltB, gltD, aceE, aceF, lpdA -> Oxidoreductase activity, acting on the CH-NH2 group of donors, and Lipoyl
gluD, glnA, MCA_RS08290, gltB, gltD -> Glutamate metabolic process
MCA_RS05610, MCA_RS05615, MCA_RS05620, MCA_RS05630, hyfB -> Ferredoxin hydrogenase activity
cydA, cydB, ybgT, MCA_RS05455, MCA_RS05460 -> Mixed, incl. Aerobic electron transport chain, and Putative beta-lactamase-inhibitor-like, PepSY-like
MCA_RS00290, MCA_RS00295, MCA_RS00300, MCA_RS00305, cyoE, rsmD, coaD, MCA_RS00650, MCA_RS00655, MCA_RS00660, ftsE, ftsX, MCA0881, MCA_RS04340, MCA_RS08740 -> Mixed, incl. Heme biosynthetic process, and Protein transport across the cell outer membrane
cyoE, MCA_RS00650, MCA_RS00655, MCA_RS00660, MCA_RS04340, MCA_RS08740 -> Mixed, incl. COX15/CtaA family, and Farnesyltranstransferase activity
rplQ, rpoA, rpsD, rpsK, rpsM -> Mixed, incl. Ribosomal protein S13-like, H2TH, and RNA polymerase
MCA_RS00290, MCA_RS00295, MCA_RS00300, MCA_RS00305, rsmD, coaD -> Mixed, incl. rRNA (guanine-N2-)-methyltransferase activity, and PGBD superfamily
pgl-1, zwf-1, edd, eda, rpiB, glgP-1, glgX, rpiA, glk, pgm, MCA_RS03265, tpiA, gpmA, MCA_RS03830, MCA_RS04630, MCA_RS04880, pgi, pfp, MCA_RS07045, malQ, glgC, glgB, glgA, MCA_RS07740, bgl, MCA_RS07785, MCA_RS07790, MCA_RS07795, MCA_RS07800, ackA, MCA_RS07810, MCA1591, MCA_RS09425, eno-1, MCA_RS09505, MCA_RS09510, MCA_RS09520, gnd, pgk, MCA_RS10355, eno-2, glgP-2, rpe, pyk, gap, MCA_RS12755, glgA2, hxlAB, pgl-2, zwf-2, ppdK, tkt-1, fbaA-1, hxlA, hxlB, tal, tkt-2, fbaA-2 -> Pentose phosphate pathway, and Starch and sucrose metabolism
pgl-1, zwf-1, edd, eda, rpiB, rpiA, glk, tpiA, gpmA, MCA_RS03830, MCA_RS04880, pgi, pfp, MCA_RS07740, MCA_RS07785, MCA_RS07795, MCA_RS07800, ackA, MCA_RS07810, MCA1591, eno-1, gnd, pgk, eno-2, rpe, pyk, gap, hxlAB, pgl-2, zwf-2, ppdK, tkt-1, fbaA-1, hxlA, hxlB, tal, tkt-2, fbaA-2 -> Pentose phosphate pathway, and Glycolysis / Gluconeogenesis
pgl-1, zwf-1, edd, eda, rpiB, rpiA, glk, tpiA, gpmA, pgi, pfp, eno-1, gnd, pgk, eno-2, rpe, pyk, gap, hxlAB, pgl-2, zwf-2, ppdK, tkt-1, fbaA-1, hxlA, hxlB, tal, tkt-2, fbaA-2 -> Pentose phosphate pathway, and Glycolytic process
pgl-1, zwf-1, edd, eda, glk, tpiA, gpmA, pgi, pfp, eno-1, gnd, pgk, eno-2, pyk, gap, pgl-2, zwf-2, ppdK, fbaA-1, tal, tkt-2, fbaA-2 -> Glycolytic process, and NADPH regeneration
tpiA, gpmA, pgi, pfp, eno-1, pgk, eno-2, pyk, gap, ppdK, fbaA-1, tal, tkt-2 -> Glycolytic process, and Pentose shunt
pgi, pfp, fbaA-1, tal, tkt-2 -> Glycolysis, and Pentose shunt
tpiA, gpmA, eno-1, pgk, gap -> Glycolytic process
